Cell wall organisation > cutin and suberin > export > cuticular lipid exporter (PEC1)
Solanum tuberosum, MapMan bin assignment (PLAZA 5.0)

Identifier: 21.9.4.3
Parent bin: Cell wall organisation > cutin and suberin > export

Genes assigned to this bin (1):
- PDR1 (ABC transporter G family member 32)
